# Cyanoamino acid metabolism - Rickettsia endosymbiont of Cimex lectularius
KEGG pathway rex00460
Organism: Rickettsia endosymbiont of Cimex lectularius (Prokaryotes > Bacteria > Alphaproteobacteria > Rickettsia)
The steps and any description are KEGG's general ones. This genome's genes are matched to them by orthology.
Class: Metabolism > Metabolism of other amino acids

Reactions
Dhurrin => (S)-4-Hydroxymandelonitrile. Dhurrin + H2O <=> (S)-4-Hydroxymandelonitrile + beta-D-Glucose (R10035, EC 3.2.1.21). Catalysed by beta-glucosidase: LF884_01760.
Glycine <=> L-Serine. 5,10-Methylenetetrahydrofolate + Glycine + H2O <=> Tetrahydrofolate + L-Serine (R00945, EC 2.1.2.1). Catalysed by glycine hydroxymethyltransferase: LF884_03460.
Prunasin => Mandelonitrile. Prunasin + H2O <=> Mandelonitrile + D-Glucose (R02558, EC 3.2.1.21). Catalysed by beta-glucosidase: LF884_01760.
Amygdalin => Prunasin. Prunasin + D-Glucose <=> Amygdalin + H2O (R02985, EC 3.2.1.21). Catalysed by beta-glucosidase: LF884_01760.
Lotaustralin => (2R)-2-Hydroxy-2-methylbutanenitrile. Lotaustralin + H2O <=> (2R)-2-Hydroxy-2-methylbutanenitrile + beta-D-Glucose (R10039, EC 3.2.1.21). Catalysed by beta-glucosidase: LF884_01760.
Linamarin => Acetone cyanohydrin. Linamarin + H2O <=> Acetone cyanohydrin + beta-D-Glucose (R10040, EC 3.2.1.21). Catalysed by beta-glucosidase: LF884_01760.
